MapMan bin: Redox homeostasis > glutathione-based redox regulation > glutathione degradation > deaminated-glutathione amidase
Species: Triticum dicoccoides
Database: MapMan bin assignment (PLAZA 5.0)
Identifier: 10.3.2.3
Parent bin: Redox homeostasis > glutathione-based redox regulation > glutathione degradation

Genes assigned to this bin (2):
- TRIDC5AG017030
- TRIDC5BG020170
